Pentose phosphate pathway in Gordonia aichiensis NBRC 108223

Class: Carbohydrate degradation. Proteins placed by automatic annotation (unreviewed entries).

Sub-pathway: D-glyceraldehyde 3-phosphate and beta-D-fructose 6-phosphate from D-ribose 5-phosphate and D-xylulose 5-phosphate (non-oxidative stage)
Step 2 of 3: transaldolase (EC 2.2.1.2). Genes: tal (GOACH_05_02160, L7KK51)
  D-sedoheptulose 7-phosphate + D-glyceraldehyde 3-phosphate = D-erythrose 4-phosphate + beta-D-fructose 6-phosphate [RHEA:17053]

Sub-pathway: D-ribulose 5-phosphate from D-glucose 6-phosphate (oxidative stage)
Step 1 of 3: glucose-6-phosphate dehydrogenase (NADP(+)) (EC 1.1.1.49); glucose-6-phosphate dehydrogenase [NAD(P)(+)] (EC 1.1.1.363). Genes: zwf (GOACH_05_02150, L7KIM9)
  D-glucose 6-phosphate + NADP(+) = 6-phospho-D-glucono-1,5-lactone + NADPH + H(+) [RHEA:15841]
Step 2 of 3: 6-phosphogluconolactonase (EC 3.1.1.31). Genes: pgl (GOACH_05_02130, L7KIA5)
  6-phospho-D-glucono-1,5-lactone + H2O = 6-phospho-D-gluconate + H(+) [RHEA:12556]
Step 3 of 3: phosphogluconate dehydrogenase (NADP(+)-dependent, decarboxylating) (EC 1.1.1.44). Genes: gnd (GOACH_18_00620, L7KQF8)
  6-phospho-D-gluconate + NADP(+) = D-ribulose 5-phosphate + CO2 + NADPH [RHEA:10116]
